Regulon: maker-scaffold4284-snap-gene-1.44 targets
Species: Eragrostis tef
Database: PlantRegMap
Method: promoter motif matches that lie in conserved elements or pass the FunTFBS conservation filter

Targets with a functional binding site (FunTFBS) (34):
maker-scaffold2540-augustus-gene-0.38, maker-scaffold5885-augustus-gene-0.14, snap_masked-scaffold10520-abinit-gene-0.5, augustus_masked-scaffold2696-abinit-gene-0.3, maker-scaffold3207-augustus-gene-0.26, maker-scaffold55-snap-gene-1.40, maker-scaffold635-augustus-gene-0.36, maker-scaffold3590-augustus-gene-0.32, maker-scaffold10107-augustus-gene-0.24, maker-scaffold8050-augustus-gene-1.11, maker-scaffold12077-augustus-gene-0.54, maker-scaffold587-augustus-gene-2.28, snap_masked-scaffold4186-abinit-gene-0.23, snap_masked-scaffold553-abinit-gene-4.22, snap_masked-scaffold345-abinit-gene-1.16, maker-scaffold14932-snap-gene-0.14, maker-scaffold1515-augustus-gene-0.26, maker-scaffold5782-augustus-gene-0.19, maker-scaffold3688-snap-gene-1.34, maker-scaffold733-snap-gene-1.19, maker-scaffold4578-snap-gene-1.11, maker-scaffold6094-augustus-gene-0.20, maker-scaffold1520-augustus-gene-0.13, snap_masked-scaffold194-abinit-gene-0.25, maker-scaffold635-snap-gene-0.43,
maker-scaffold1931-snap-gene-1.44, maker-scaffold2063-snap-gene-1.35, maker-scaffold3907-snap-gene-0.34, maker-scaffold7803-augustus-gene-0.8, snap_masked-scaffold2477-abinit-gene-0.7, augustus_masked-scaffold5601-abinit-gene-1.9, snap_masked-scaffold13916-abinit-gene-0.6, maker-scaffold3333-augustus-gene-0.44, maker-scaffold9749-snap-gene-0.12

Targets with a motif in a conserved element (54):
augustus_masked-scaffold11639-abinit-gene-0.12, augustus_masked-scaffold1509-abinit-gene-1.2, augustus_masked-scaffold3774-abinit-gene-2.5, augustus_masked-scaffold5067-abinit-gene-0.1, augustus_masked-scaffold5388-abinit-gene-0.12, maker-scaffold1135-snap-gene-0.50, maker-scaffold11630-snap-gene-0.7, maker-scaffold12490-augustus-gene-0.31, maker-scaffold1300-augustus-gene-1.51, maker-scaffold1389-augustus-gene-0.40, maker-scaffold1622-augustus-gene-0.33, maker-scaffold1636-augustus-gene-0.31, maker-scaffold1886-snap-gene-0.41, maker-scaffold2018-snap-gene-1.42, maker-scaffold2150-augustus-gene-0.32, maker-scaffold2312-snap-gene-0.32, maker-scaffold233-snap-gene-1.36, maker-scaffold2372-snap-gene-2.42, maker-scaffold2428-augustus-gene-0.39, maker-scaffold2903-snap-gene-0.33, maker-scaffold2906-snap-gene-1.37, maker-scaffold3096-snap-gene-0.34, maker-scaffold3334-augustus-gene-2.26, maker-scaffold3373-augustus-gene-0.47, maker-scaffold3494-augustus-gene-0.22,
maker-scaffold3710-snap-gene-1.19, maker-scaffold377-augustus-gene-0.17, maker-scaffold398-snap-gene-0.42, maker-scaffold4249-augustus-gene-1.29, maker-scaffold426-snap-gene-0.28, maker-scaffold4270-augustus-gene-0.24, maker-scaffold4324-augustus-gene-0.28, maker-scaffold434-augustus-gene-1.51, maker-scaffold4452-snap-gene-0.30, maker-scaffold4691-snap-gene-0.41, maker-scaffold5164-augustus-gene-0.49, maker-scaffold520-augustus-gene-2.44, maker-scaffold5231-snap-gene-0.13, maker-scaffold5557-snap-gene-0.31, maker-scaffold561-augustus-gene-1.51, maker-scaffold572-augustus-gene-1.32, maker-scaffold5813-augustus-gene-0.20, maker-scaffold5976-augustus-gene-0.10, maker-scaffold610-snap-gene-0.50, maker-scaffold616-augustus-gene-3.28, maker-scaffold651-augustus-gene-0.36, maker-scaffold6935-snap-gene-0.16, maker-scaffold7405-snap-gene-0.12, maker-scaffold7662-augustus-gene-0.41, maker-scaffold8066-snap-gene-0.39,
maker-scaffold8406-snap-gene-0.30, maker-scaffold90-snap-gene-0.51, maker-scaffold917-augustus-gene-1.25, snap_masked-scaffold2738-abinit-gene-0.29
